Dafachronic acid biosynthesis in Oreochromis niloticus

Class: Steroid hormone biosynthesis. Proteins placed by automatic annotation (unreviewed entries).

Member: cholesterol 7-desaturase (EC 1.14.19.21). Genes: zgc:92275 (I3K5F1)
  cholesterol + NADH + O2 + H(+) = 7-dehydrocholesterol + NAD(+) + 2 H2O [RHEA:51644]
  cholesterol + NADPH + O2 + H(+) = 7-dehydrocholesterol + NADP(+) + 2 H2O [RHEA:45024]
